Organism: Pomacea canaliculata. Proteins placed by automatic annotation (unreviewed entries).

Sub-pathway: L-homocysteine from S-adenosyl-L-homocysteine
Step 1 of 1: adenosylhomocysteinase (EC 3.13.2.1). Genes: C0Q70_18541 (A0A2T7NGT0), C0Q70_14949 (A0A2T7NTJ7)
  S-adenosyl-L-homocysteine + H2O = L-homocysteine + adenosine [RHEA:21708]

Pathway: L-homocysteine biosynthesis (amino-acid biosynthesis) in Pomacea canaliculata.
